Organism: Manihot esculenta
Source: MapMan bin assignment (MapMan store resource 540)

Polygalacturonase activities (13):
- LOC110629528 (polygalacturonase 1 beta-like protein 3)
- LOC110622452 (polygalacturonase)
- LOC110628607 (polygalacturonase 1 beta-like protein 3)
- LOC110628688 (polygalacturonase 1 beta-like protein 1)
- LOC110611171 (polygalacturonase QRT3)
- LOC110629570 (polygalacturonase 1 beta-like protein 3)
- LOC110631180 (polygalacturonase 1 beta-like protein 3)
- LOC110619169 (polygalacturonase QRT2)
- LOC110621781 (polygalacturonase)
- LOC110611158 (polygalacturonase QRT3)
- LOC110603533 (polygalacturonase QRT3)
- LOC110630542 (polygalacturonase At1g48100)
- LOC110604137 (polygalacturonase QRT3)

Pectate lyase (26):
LOC110616578 LOC110615341 LOC110601108 LOC110619381 LOC110628710 LOC110604668 LOC110599838 LOC110625077 LOC110615040 LOC110620749 LOC110605900 LOC110605612 LOC110610568 LOC110603185 manes.17g022100 LOC110616093 manes.s076100 manes.09g062700 LOC110627704 LOC110614408 LOC110614340 LOC110629625 LOC110602237 manes.15g060000 LOC110610476
LOC110629863

Acetylation (18):
- LOC110602669 (pectin acetylesterase 7)
- LOC110604779 (pectin acetylesterase 7)
- LOC110605296 (pectin acetylesterase 8)
- LOC110605411 (pectin acetylesterase 8)
- LOC110612060 (protein trichome birefringence-like 4)
- LOC110613785 (pectin acetylesterase 6)
- LOC110615478 (protein trichome birefringence-like 6)
- LOC110616469 (pectin acetylesterase 9)
- LOC110617107 (pectin acetylesterase 9)
- LOC110617130 (protein trichome birefringence-like 5)
- LOC110619497 (protein PMR5)
- LOC110620590 (pectin acetylesterase 12)
- LOC110621034 (protein trichome birefringence)
- LOC110622994 (pectin acetylesterase 12)
- LOC110623386 (protein trichome birefringence)
- LOC110623429 (pectin acetylesterase 5)
- LOC110628703 (protein trichome birefringence-like 2)
- manes.05g007200

Adhesion (19):
LOC110599921, LOC110602177, LOC110604546, LOC110606150, LOC110607151, LOC110608446, LOC110609350, LOC110609812, LOC110611860, LOC110613367, LOC110616451, LOC110620974, LOC110621103, LOC110622954, LOC110624988, LOC110628700, LOC110629909, LOC110630836, manes.12g047800

MapMan bin: Cell wall organisation > pectin > modification and degradation
Identifier: 21.3.5
Parent bin: Cell wall organisation > pectin
Child terms with annotated genes: Cell wall organisation > pectin > modification and degradation > polygalacturonase activities (13); Cell wall organisation > pectin > modification and degradation > pectate lyase (26); Cell wall organisation > pectin > modification and degradation > pectin acetylation (18); Cell wall organisation > pectin > modification and degradation > pectin-dependent cell adhesion (19)
